UDP-alpha-D-glucuronate biosynthesis in Solitalea canadensis DSM 3403

Class: Nucleotide-sugar biosynthesis. Proteins placed by automatic annotation (unreviewed entries).

Sub-pathway: UDP-alpha-D-glucuronate from UDP-alpha-D-glucose
Step 1 of 1: UDP-glucose 6-dehydrogenase (EC 1.1.1.22). Genes: Solca_4478 (H8KND5), Solca_3165 (H8KNP5)
  UDP-alpha-D-glucose + 2 NAD(+) + H2O = UDP-alpha-D-glucuronate + 2 NADH + 3 H(+) [RHEA:23596]
